Gut microbiome atlas model msp_0927: Reactions with no subsystem (part 1 of 2)
Organism: unclassified Erysipelatoclostridium (metagenomic species pangenome msp_0927)
364 reactions.

reaction | equation | compartment | EC | gene rule | PMID
Triphosphate phosphohydrolase | Phosphate + PPi -> H2O + Triphosphate | cytosol | 3.6.1.25, 3.6.1.1 | - | -
ATP:polyphosphate phosphotransferase | ADP + H+ + Triphosphate -> ATP + PPi | cytosol | 2.7.4.1 | - | -
Adenosine 3',5'-bisphosphate 3'(2')-phosphohydrolase | H2O + Adenosine 3-5-bisphosphate -> Phosphate + AMP + H+ | cytosol | 3.1.3.7 | - | -
2,3-Diaminopropionate ammonia-lyase | H2O + H+ + 2,3-Diaminopropionate -> 2 NH3 + Pyruvate | cytosol | 4.3.1.15 | - | -
Cystathionine L-homocysteine-lyase (deaminating) | H2O + Cystathionine <-> NH3 + Pyruvate + Homocysteine | cytosol | 4.4.1.8 | - | -
2-Acetolactate pyruvate-lyase (carboxylating) | TPP + ALCTT <-> Pyruvate + 2-Hydroxyethyl-ThPP | cytosol | 2.2.1.6 | - | -
rxn05938 | CoA + Pyruvate + Oxidizedferredoxin -> CO2 + Acetyl-CoA + H+ + Reducedferredoxin | cytosol | 1.2.7.1 | - | -
Acetyl-CoA:maltose O-acetyltransferase | Acetyl-CoA + Maltose -> CoA + Acetyl-maltose | cytosol | 2.3.1.79 | - | -
Acyl-CoA:beta-D-galactoside 6-acetyltransferase | Acetyl-CoA + beta-D-Galactoside -> CoA + 6-Acetyl-beta-D-galactoside | cytosol | 2.3.1.18 | - | -
D-glucose O-acetyltransferase | Acetyl-CoA + D-Glucose -> CoA + 6-Acetyl-D-glucose | cytosol | 2.3.1.79 | - | -
Spermidine acetyltransferase (N8) | Acetyl-CoA + Spermidine -> CoA + H+ + N8-Acetylspermidine | cytosol | 2.3.1.57 | - | -
Spermidine acetyltransferase (spermine) | 2 Acetyl-CoA + Spermine -> 2 CoA + 2 H+ + N1,N12-Diacetylspermine | cytosol | 2.3.1.57 | - | -
Enoyl-CoA hydratase/aldolase | H2O + 4-Coumaroyl-CoA <-> Acetyl-CoA + p-Hydroxybenzaldehyde | cytosol | - | - | -
4-hydroxybenzoyl-CoA formation | H2O + NAD + CoA + 4-Coumaroyl-CoA <-> NADH + Acetyl-CoA + H+ + 4-hydroxybenoyl-CoA | cytosol | - | - | -
Biomass_Bacteria | 54.613 H2O + 59.98 ATP + 0.001787 NAD + 4.5e-05 NADH + 0.000335 NADPH + 0.000112 NADP + 0.000168 CoA + 0.01128 NH3 + 0.000223 FAD + 0.000223 Pyridoxal phosphate + 0.000223 S-Adenosyl-L-methionine + 0.000279 Acetyl-CoA + 0.2557 L-Glutamate + 0.000223 Heme + 0.003008 Mn2+ + 0.5953 Glycine + 0.003008 Zn2+ + 0.4991 L-Alanine + 0.2091 GTP + 0.3334 L-Lysine + 0.2342 L-Aspartate + 0.000223 GSH + 0.00376 Sulfate + 0.2874 L-Arginine + 0.1298 CTP + 0.2557 L-Glutamine + 0.2097 L-Serine + 0.000223 TPP + 0.003008 Cu2+ + 0.1493 L-Methionine + 0.1401 UTP + 0.004512 Ca2+ + 0.05523 L-Tryptophan + 0.18 L-Phenylalanine + 0.134 L-Tyrosine + 3.1e-05 Malonyl-CoA + 9.8e-05 Succinyl-CoA + 0.08899 L-Cysteine + 0.000223 Tetrahydrofolate + 0.004512 Cl- + 0.4378 L-Leucine + 0.02481 dATP + 0.03327 Putrescine + 0.0921 L-Histidine + 0.000223 5-10-Methylenetetrahydrofolate + 0.2148 L-Proline + 0.2342 L-Asparagine + 0.003008 Co2+ + 0.4119 L-Valine + 0.2465 L-Threonine + 0.000223 10-Formyltetrahydrofolate + 0.000223 Chorismate + 0.000223 Riboflavin + 0.02561 dGTP + 0.007519 Mg + 0.006744 Spermidine + 0.2823 L-Isoleucine + 0.000223 5-Methyltetrahydrofolate + 0.02561 dCTP + 0.02481 TTP + 0.000223 Siroheme + 5.5e-05 Bactoprenyl diphosphate + 0.006767 Fe2+ + 0.006767 fe3 + 0.001345 two linked disacharide tripeptide murein units (uncrosslinked, middle of chain) + 0.000605 two disacharide linked murein units, tripeptide crosslinked tetrapeptide (A2pm->D-ala) (middle of chain) + 0.005381 two linked disacharide tetrapeptide murein units (uncrosslinked, middle of chain) + 0.005448 two disacharide linked murein units, tetrapeptide corsslinked tetrapeptide (A2pm->D-ala) (middle of chain) + 0.000673 three disacharide linked murein units (tetrapeptide crosslinked tetrapeptide (A2pm->D-ala) & tetrapeptide corsslinked tetrapeptide (A2pm->D-ala)) (middle of chain) -> 59.81 ADP + 58.8062 Phosphate + 0.7498 PPi + 59.81 H+ + Biomass | cytosol | - | - | -
4-hydroxybenzoate formation | H2O + 4-hydroxybenoyl-CoA <-> CoA + H+ + 4-Hydroxybenzoate | cytosol | - | - | -
4-hydroxy-benzyl-alcohol dehydrogenase | NAD + 4-Hydroxy-benzylalcohol <-> NADH + H+ + p-Hydroxybenzaldehyde | cytosol | - | - | -
2-oxoglutarate synthase (rev) | CO2 + H+ + Succinyl-CoA + Reducedferredoxin <-> CoA + 2-Oxoglutarate + Oxidizedferredoxin | cytosol | 1.2.7.3 | - | -
4-Hydroxy-L-glutamate:2-oxoglutarate aminotransferase | 2-Oxoglutarate + 4-Hydroxy-L-glutamate <-> L-Glutamate + 4-Hydroxy-2-oxoglutarate | cytosol | 2.6.1.23, 2.6.1.1 | - | -
Aromatic-amino-acid:2-oxoglutarate aminotransferase | L-Glutamate + Aromatic oxo acid -> 2-Oxoglutarate + 3 H+ + Aromatic amino acid | cytosol | 2.6.1.57 | - | -
rxn11732 | NADH + 2-Oxoglutarate + H+ -> NAD + 2-Hydroxyglutarate | cytosol | 1.1.1.95 | - | -
2-oxobutanoate:ferredoxin 2-oxidoreductase (CoA-propionylating) | CoA + 2-Oxobutyrate + Oxidizedferredoxin <-> CO2 + H+ + Propionyl-CoA + Reducedferredoxin | cytosol | 1.2.7.1, 1.2.7.2 | - | -
PDH2 | CoA + Pyruvate + FMN + H+ -> CO2 + Acetyl-CoA + FMNH2 | cytosol | 1.2.7.1 | - | -
TMDSf | 5-10-Methylenetetrahydrofolate + dUMP + FMNH2 <-> FMN + Tetrahydrofolate + dTMP | cytosol | 2.1.1.45 | - | -
5,6,7,8-Tetrahydrofolate:NAD+ oxidoreductase | NAD + Tetrahydrofolate -> NADH + 3 H+ + Folate | cytosol | 1.5.1.3 | - | -
5,6,7,8-Tetrahydrofolate:NADP+ oxidoreductase | NADP + Tetrahydrofolate -> NADPH + 3 H+ + Folate | cytosol | 1.5.1.3 | - | -
Hypothetical enzyme | H2O + Pyruvate + Glyceraldehyde3-phosphate -> Phosphate + CO2 + 1-Deoxy-D-xylulose | cytosol | - | - | -
thiazole synthesis from xylulose | L-Tyrosine + L-Cysteine + 1-Deoxy-D-xylulose -> H2O + CO2 + NH3 + Pyruvate + 2 H+ + 4-Methyl-5--2-hydroxyethyl-thiazole + 4-Hydroxy-benzylalcohol | cytosol | - | - | -
rxn90005 | Pyruvate + TTP <-> Phosphoenolpyruvate + dTDP | cytosol | 2.7.1.40 | - | -
UTP:pyruvate O2-phosphotransferase | UDP + Phosphoenolpyruvate -> Pyruvate + UTP | cytosol | 2.7.1.40 | - | -
UTP:D-fructose-6-phosphate 1-phosphotransferase | UTP + D-fructose-6-phosphate -> UDP + D-fructose-1,6-bisphosphate | cytosol | 2.7.1.11 | - | -
UTP:Sedoheptulose 7-phosphate 1-phosphotransferase | UTP + Sedoheptulose7-phosphate -> UDP + Sedoheptulose 1,7-bisphosphate | cytosol | 2.7.1.11 | - | -
UDP-N-acetylglucosamine diphosphorylase | UTP + N-Acetyl-D-glucosamine1-phosphate <-> PPi + UDP-N-acetyl-D-galactosamine | cytosol | 2.7.7.23 | - | -
UDP-N-acetyl-D-galactosamine pyrophosphohydrolase (periplasm) | H2O + UDP-N-acetyl-D-galactosamine -> UMP + N-Acetyl-D-galactosamine 1-phosphate | cytosol | 3.6.1.45 | - | -
UDPMurAc(oyl-L-Ala-D-gamma-Glu-L-Lys-D-Ala-D-Ala):undecaprenyl- | Undecaprenylphosphate + UDP-N-acetylmuramoyl-L-alanyl-D-glutamyl-L-lysyl-D-alanyl-D-alanine <-> UMP + N-acetylmuramoyl-L-alanyl-D-glutamyl-L-lysyl-D-alanyl-D-alanine-diphosphoundecaprenol | cytosol | 2.7.8.13 | - | -
UDP-N-acetylglucosamine-N-acetylmuramyl-(pentapeptide)pyrophosphoryl-undecaprenol N-acetylglucosamine transferase | UDP-N-acetylglucosamine + N-acetylmuramoyl-L-alanyl-D-glutamyl-L-lysyl-D-alanyl-D-alanine-diphosphoundecaprenol <-> UDP + Undecaprenyl-diphospho-N-acetylmuramoyl-(N-acetylglucosamine)-L-alanyl-D-glutamyl-L-lysyl-D-alanyl-D-alanine | cytosol | 2.4.1.227 | - | -
Undecaprenyl-diphospho-N-acetylmuramoyl-(N-acetylglucosamine)- | ATP + NH3 + Undecaprenyl-diphospho-N-acetylmuramoyl-(N-acetylglucosamine)-L-alanyl-D-glutamyl-L-lysyl-D-alanyl-D-alanine -> ADP + Phosphate + H+ + Undecaprenyl-diphospho-N-acetylmuramoyl-(N-acetylglucosamine)-L-alanyl-D-glutaminyl-L-lysyl-D-alanyl-D-alanine | cytosol | 6.3.1.2 | - | -
N-acetyl-D-galactosamine 1-phosphatase (periplasm) | H2O + N-Acetyl-D-galactosamine 1-phosphate -> Phosphate + H+ + N-Acetyl-D-chondrosamine | cytosol | 3.1.3.10 | - | -
(S)-2-Aceto-2-hydroxybutanoate pyruvate-lyase (carboxylating) | 2-Oxobutyrate + 2-Hydroxyethyl-ThPP -> TPP + 2-Aceto-2-hydroxybutanoate | cytosol | 2.2.1.6 | - | -
D-xylulose-5-phosphate:thiamin diphosphate | TPP + D-Xylulose5-phosphate <-> Glyceraldehyde3-phosphate + 2-(1,2-Dihydroxyethyl)-TPP | cytosol | 2.2.1.1, 2.2.1.3 | - | -
D-Sedoheptulose-7-phosphate:thiamin diphosphate | TPP + Sedoheptulose7-phosphate <-> ribose-5-phosphate + 2-(1,2-Dihydroxyethyl)-TPP | cytosol | 2.2.1.1 | - | -
Acetamide amidohydrolase | H2O + Acetamide -> NH3 + Acetate | cytosol | 3.5.1.4 | - | -
O-Acetylhomoserine succinate-lyase (adding cysteine) | Selenocysteine + O-Acetylhomoserine <-> Acetate + H+ + Selenocystathionine | cytosol | 2.5.1.48 | - | -
Selenocystathionine Lysteine-lyase (deaminating) | H2O + Selenocystathionine <-> NH3 + 2-Oxobutyrate + Selenocysteine | cytosol | 4.4.1.1 | - | -
D-Mannose-6-phosphate ketol-isomerase | D-mannose-6-phosphate <-> D-fructose-6-phosphate | cytosol | 5.3.1.8 | - | -
Pyrophosphate:D-fructose-6-phosphate 1-phosphotransferase | PPi + D-fructose-6-phosphate -> Phosphate + H+ + D-fructose-1,6-bisphosphate | cytosol | 2.7.1.90 | - | -
CTP:D-fructose-6-phosphate 1-phosphotransferase | CTP + D-fructose-6-phosphate -> CDP + D-fructose-1,6-bisphosphate | cytosol | 2.7.1.11 | - | -
ITP:D-fructose-6-phosphate 1-phosphotransferase | ITP + D-fructose-6-phosphate -> IDP + D-fructose-1,6-bisphosphate | cytosol | 2.7.1.11 | - | -
D-Glucose-6-phosphate ketol-isomerase | D-glucose-6-phosphate <-> D-fructose-6-phosphate | cytosol | 5.3.1.9 | - | -
Glycerophosphodiester glycerophosphohydrolase | H2O + Glycerophosphodiester -> Alcohol + Glycerol-3-phosphate | cytosol | 3.1.4.46 | - | -
thiol-containing-reductant:hydroperoxide oxidoreductase | H2O + Alcohol + R-S-S-R -> 2 RSH + ROOH | cytosol | 1.11.1.15 | - | -
thiol-containing-reductant:hydroperoxide oxidoreductase | 2 RSH + ROOH <-> H2O + ROH + R-S-S-R | cytosol | 1.11.1.15 | - | -
G3POA_BS | Glycerol-3-phosphate + 0.1 Palmitoyl-CoA + 0.03 strcoa + 0.03 Myristoyl-CoA + 0.07 fa11coa + 0.17 fa12coa + 0.01 fa1coa + 0.2 fa3coa + 0.34 fa4coa + 0.05 fa6coa <-> CoA + 0.01 1ag3p_BS | cytosol | 2.3.1.15 | - | -
glycerol-3-phosphate O-acyltransferase | Glycerol-3-phosphate + 0.1 Palmitoyl-CoA + 0.03 strcoa + 0.03 Myristoyl-CoA + 0.07 Iso-C17:0 CoA + 0.17 Anteiso-C17:0 CoA + 0.01 Iso-C14:0 CoA + 0.2 Iso-C15:0 CoA + 0.34 Anteiso-C15:0 CoA + 0.05 Iso-C16:0 CoA <-> CoA + 0.01 1ag3p_BS | cytosol | 2.3.1.15 | - | -
glycerol-3-phosphate acyltransferase (C12:0) | Glycerol-3-phosphate + Dodecanoyl-ACP -> ACP + 1-dodecanoyl-sn-glycerol 3-phosphate | cytosol | 2.3.1.15 | - | -
tetradecanoyl-ACP:[acyl-carrier-protein] transferase | CoA + Myristoyl-ACP <-> Myristoyl-CoA + ACP | cytosol | 2.3.1.1 | - | -
myristoyl-glycerol-3-phosphate O-acyltransferase | Glycerol-3-phosphate + Myristoyl-CoA -> CoA + 1-tetradecanoyl-sn-glycerol 3-phosphate | cytosol | 2.3.1.15 | - | -
Lysophospholipase L1 (2-acylglycerophosphotidate, n-C14:0) (periplasm) | H2O + 1-tetradecanoyl-sn-glycerol 3-phosphate -> H+ + Glycerol-3-phosphate + Myristic acid | cytosol | 3.1.1.5 | - | -
glycerol-3-phosphate acyltransferase (C14:0) | Glycerol-3-phosphate + Myristoyl-ACP -> ACP + 1-tetradecanoyl-sn-glycerol 3-phosphate | cytosol | 2.3.1.15 | - | -
glycerol-3-phosphate acyltransferase (C14:1) | Glycerol-3-phosphate + Tetradecenoyl-ACP <-> ACP + 1-tetradec-7-enoyl-sn-glycerol 3-phosphate | cytosol | 2.3.1.15 | - | -
glycerol-3-phosphate acyltransferase (C18:1) | Glycerol-3-phosphate + Octadecenoyl-ACP <-> ACP + 1-octadec-11-enoyl-sn-glycerol 3-phosphate | cytosol | 2.3.1.15 | - | -
Lysophospholipase L1 (2-acylglycerophosphotidate, n-C18:1) (periplasm) | H2O + 1-octadec-11-enoyl-sn-glycerol 3-phosphate -> H+ + Glycerol-3-phosphate + octadecenoate | cytosol | 3.1.1.5 | - | -
glycerol-3-phosphate acyltransferase (C16:0) | Glycerol-3-phosphate + Palmitoyl-ACP -> ACP + 1-hexadecanoyl-sn-glycerol 3-phosphate | cytosol | 2.3.1.15 | - | -
Lysophospholipase L1 (2-acylglycerophosphotidate, n-C16:0) (periplasm) | H2O + 1-hexadecanoyl-sn-glycerol 3-phosphate -> H+ + Glycerol-3-phosphate + Palmitate | cytosol | 3.1.1.5 | - | -
glycerol-3-phosphate acyltransferase (C16:1) | Glycerol-3-phosphate + Hexadecenoyl-ACP -> ACP + 1-hexadec-9-enoyl-sn-glycerol 3-phosphate | cytosol | 2.3.1.15 | - | -
Lysophospholipase L1 (2-acylglycerophosphotidate, n-C16:1) (periplasm) | H2O + 1-hexadec-9-enoyl-sn-glycerol 3-phosphate -> H+ + Glycerol-3-phosphate + hexadecenoate | cytosol | 3.1.1.5 | - | -
glycerol-3-phosphate acyltransferase (C18:0) | Glycerol-3-phosphate + Octadecanoyl-ACP -> ACP + 1-octadecanoyl-sn-glycerol 3-phosphate | cytosol | 2.3.1.15 | - | -
Lysophospholipase L1 (2-acylglycerophosphotidate, n-C18:0) (periplasm) | H2O + 1-octadecanoyl-sn-glycerol 3-phosphate -> H+ + Glycerol-3-phosphate + ocdca | cytosol | 3.1.1.5 | - | -
Phosphatidylglycerol synthase (n-C12:0) | Glycerol-3-phosphate + CDP-1,2-didodecanoylglycerol <-> CMP + Phosphatidylglycerophosphate didodecanoyl | cytosol | 2.7.8.5 | - | -
phosphatidylglycerol phosphate phosphatase (n-C14:0) | H2O + Phosphatidylglycerophosphate didodecanoyl -> Phosphate + H+ + Phosphatidylglycerol didodecanoyl | cytosol | 3.1.3.27 | - | -
Phosphatidylglycerol synthase (n-C14:0) | Glycerol-3-phosphate + CDP-1,2-ditetradecanoylglycerol <-> CMP + Phosphatidylglycerophosphate ditetradecanoyl | cytosol | 2.7.8.5 | - | -
phosphatidylglycerol phosphate phosphatase (n-C14:0) | H2O + Phosphatidylglycerophosphate ditetradecanoyl -> Phosphate + H+ + Phosphatidylglycerol ditetradecanoyl | cytosol | 3.1.3.27 | - | -
Phosphatidylglycerol synthase (n-C14:1) | Glycerol-3-phosphate + CDP-1,2-ditetradec-7-enoylglycerol <-> CMP + Phosphatidylglycerophosphate ditetradec-7-enoyl | cytosol | 2.7.8.5 | - | -
phosphatidylglycerol phosphate phosphatase (n-C14:1) | H2O + Phosphatidylglycerophosphate ditetradec-7-enoyl -> Phosphate + H+ + Phosphatidylglycerol ditetradec-7-enoyl | cytosol | 3.1.3.27 | - | -
Phosphatidylglycerol synthase (n-C16:0) | Glycerol-3-phosphate + CDP-1,2-dihexadecanoylglycerol -> CMP + Phosphatidylglycerophosphate dihexadecanoyl | cytosol | 2.7.8.5 | - | -
phosphatidylglycerol phosphate phosphatase (n-C16:0) | H2O + Phosphatidylglycerophosphate dihexadecanoyl -> Phosphate + H+ + Phosphatidylglycerol dihexadecanoyl | cytosol | 3.1.3.27 | - | -
Phosphatidylglycerol synthase (n-C16:1) | Glycerol-3-phosphate + CDP-1,2-dihexadec-9-enoylglycerol <-> CMP + Phosphatidylglycerophosphate dihexadec-9-enoyl | cytosol | 2.7.8.5 | - | -
phosphatidylglycerol phosphate phosphatase (n-C16:1) | H2O + Phosphatidylglycerophosphate dihexadec-9-enoyl -> Phosphate + H+ + Phosphatidylglycerol dihexadec-9-enoyl | cytosol | 3.1.3.27 | - | -
cyclopropane fatty acid synthase (Phosphatidylglycerol, n-C16:0) | 2 S-Adenosyl-L-methionine + Phosphatidylglycerol dihexadec-9-enoyl -> 2 S-Adenosyl-homocysteine + 2 H+ + cyclopropane phosphatidylglycerol dihexadec-9,10-cyclo-anoyl | cytosol | 2.1.1.79 | - | -
uroporphyrinogen methyltransferase | 2 S-Adenosyl-L-methionine + UroporphyrinogenIII <-> 2 S-Adenosyl-homocysteine + 4 H+ + Sirohydrochlorin | cytosol | 2.1.1.107 | - | -
sirohydrochlorin ferrochelatase | Fe2+ + Sirohydrochlorin <-> 2 H+ + Siroheme | cytosol | - | - | -
Phosphatidylglycerol synthase (n-C18:0) | Glycerol-3-phosphate + CDP-1,2-dioctadecanoylglycerol <-> CMP + Phosphatidylglycerophosphate dioctadecanoyl | cytosol | 2.7.8.5 | - | -
phosphatidylglycerol phosphate phosphatase (n-C18:0) | H2O + Phosphatidylglycerophosphate dioctadecanoyl -> Phosphate + H+ + Phosphatidylglycerol dioctadecanoyl | cytosol | 3.1.3.27 | - | -
Phosphatidylglycerol synthase (n-C18:1) | Glycerol-3-phosphate + CDP-1,2-dioctadec-11-enoylglycerol <-> CMP + Phosphatidylglycerophosphate dioctadec-11-enoyl | cytosol | 2.7.8.5 | - | -
phosphatidylglycerol phosphate phosphatase (n-C18:1) | H2O + Phosphatidylglycerophosphate dioctadec-11-enoyl -> Phosphate + H+ + Phosphatidylglycerol dioctadec-11-enoyl | cytosol | 3.1.3.27 | - | -
cyclopropane fatty acid synthase (Phosphatidylglycerol, n-C18:0) | 2 S-Adenosyl-L-methionine + Phosphatidylglycerol dioctadec-11-enoyl -> 2 S-Adenosyl-homocysteine + 2 H+ + cyclopropane phosphatidylglycerol dioctadec-11,12-cyclo-anoyl | cytosol | 2.1.1.79 | - | -
palmitoyl-glycerol-3-phosphate O-acyltransferase | Glycerol-3-phosphate + Palmitoyl-CoA -> CoA + 1-hexadecanoyl-sn-glycerol 3-phosphate | cytosol | 2.3.1.15 | - | -
isoheptadecanoyl-glycerol-3-phosphate O-acyltransferase | Glycerol-3-phosphate + fa11coa -> CoA + 1-isoheptadecanoyl-sn-glycerol 3-phosphate | cytosol | 2.3.1.15 | - | -
anteisoheptadecanoyl-glycerol-3-phosphate O-acyltransferase | Glycerol-3-phosphate + fa12coa -> CoA + 1-anteisoheptadecanoyl-sn-glycerol 3-phosphate | cytosol | 2.3.1.15 | - | -
isotetradecanoyl-glycerol-3-phosphate O-acyltransferase | Glycerol-3-phosphate + fa1coa -> CoA + 1-isotetradecanoyl-sn-glycerol 3-phosphate | cytosol | 2.3.1.15 | - | -
isopentadecanoyl-glycerol-3-phosphate O-acyltransferase | Glycerol-3-phosphate + fa3coa -> CoA + 1-isopentadecanoyl-sn-glycerol 3-phosphate | cytosol | 2.3.1.15 | - | -
anteisopentadecanoyl-glycerol-3-phosphate O-acyltransferase | Glycerol-3-phosphate + fa4coa -> CoA + 1-anteisopentadecanoyl-sn-glycerol 3-phosphate | cytosol | 2.3.1.15 | - | -
isohexadecanoyl-glycerol-3-phosphate O-acyltransferase | Glycerol-3-phosphate + fa6coa -> CoA + 1-isohexadecanoyl-sn-glycerol 3-phosphate | cytosol | 2.3.1.15 | - | -
isoheptadecanoyl-CDPdiacylglycerol:sn-glycerol-3-phosphate 3-phosphatidyltransferase | Glycerol-3-phosphate + CDP-1,2-diisoheptadecanoylglycerol -> CMP + Diisoheptadecanoylphosphatidylglycerophosphate | cytosol | 2.7.8.5 | - | -
isoheptadecanoyl-Phosphatidylglycerophosphate phosphohydrolase | H2O + Diisoheptadecanoylphosphatidylglycerophosphate -> Phosphate + H+ + Diisoheptadecanoylphosphatidylglycerol | cytosol | 3.1.3.27 | - | -
anteisoheptadecanoyl-CDPdiacylglycerol:sn-glycerol-3-phosphate 3-phosphatidyltransferase | Glycerol-3-phosphate + CDP-1,2-dianteisoheptadecanoylglycerol -> CMP + Dianteisoheptadecanoylphosphatidylglycerophosphate | cytosol | 2.7.8.5 | - | -
anteisoheptadecanoyl-Phosphatidylglycerophosphate phosphohydrolase | H2O + Dianteisoheptadecanoylphosphatidylglycerophosphate -> Phosphate + H+ + Dianteisoheptadecanoylphosphatidylglycerol | cytosol | 3.1.3.27 | - | -
isotetradecanoyl-CDPdiacylglycerol:sn-glycerol-3-phosphate 3-phosphatidyltransferase | Glycerol-3-phosphate + CDP-1,2-diisotetradecanoylglycerol -> CMP + Diisotetradecanoylphosphatidylglycerophosphate | cytosol | 2.7.8.5 | - | -
isotetradecanoyl-Phosphatidylglycerophosphate phosphohydrolase | H2O + Diisotetradecanoylphosphatidylglycerophosphate -> Phosphate + H+ + Diisotetradecanoylphosphatidylglycerol | cytosol | 3.1.3.27 | - | -
isopentadecanoyl-CDPdiacylglycerol:sn-glycerol-3-phosphate 3-phosphatidyltransferase | Glycerol-3-phosphate + CDP-1,2-diisopentadecanoylglycerol -> CMP + Diisopentadecanoylphosphatidylglycerophosphate | cytosol | 2.7.8.5 | - | -
isopentadecanoyl-Phosphatidylglycerophosphate phosphohydrolase | H2O + Diisopentadecanoylphosphatidylglycerophosphate -> Phosphate + H+ + Diisopentadecanoylphosphatidylglycerol | cytosol | 3.1.3.27 | - | -
anteisopentadecanoyl-CDPdiacylglycerol:sn-glycerol-3-phosphate 3-phosphatidyltransferase | Glycerol-3-phosphate + CDP-1,2-dianteisopentadecanoylglycerol -> CMP + Dianteisopentadecanoylphosphatidylglycerophosphate | cytosol | 2.7.8.5 | - | -
anteisopentadecanoyl-Phosphatidylglycerophosphate phosphohydrolase | H2O + Dianteisopentadecanoylphosphatidylglycerophosphate -> Phosphate + H+ + Dianteisopentadecanoylphosphatidylglycerol | cytosol | 3.1.3.27 | - | -
isohexadecanoyl-CDPdiacylglycerol:sn-glycerol-3-phosphate 3-phosphatidyltransferase | Glycerol-3-phosphate + CDP-1,2-diisohexadecanoylglycerol -> CMP + Diisohexadecanoylphosphatidylglycerophosphate | cytosol | 2.7.8.5 | - | -
isohexadecanoyl-Phosphatidylglycerophosphate phosphohydrolase | H2O + Diisohexadecanoylphosphatidylglycerophosphate -> Phosphate + H+ + Diisohexadecanoylphosphatidylglycerol | cytosol | 3.1.3.27 | - | -
Lysophospholipase L1 (2-acylglycerophosphotidate, n-C14:1) (periplasm) | H2O + 1-tetradec-7-enoyl-sn-glycerol 3-phosphate -> H+ + Glycerol-3-phosphate + tetradecenoate | cytosol | 3.1.1.5 | - | -
Lysophospholipase L1 (2-acylglycerophosphotidate, n-C12:0) (periplasm) | H2O + 1-dodecanoyl-sn-glycerol 3-phosphate -> H+ + Glycerol-3-phosphate + ddca | cytosol | 3.1.1.5 | - | -
Glycerone phosphate phosphohydrolase (alkaline optimum) | H2O + Glycerone-phosphate -> Phosphate + H+ + Glycerone | cytosol | 3.1.3.1 | - | -
sn-Glycero-3-phospho-1-inositol glycerophosphohydrolase | H2O + sn-glycero-3-Phospho-1-inositol -> Glycerol-3-phosphate + L-Inositol | cytosol | 3.1.4.44, 3.1.4.46 | - | -
5-Methyltetrahyfrofolate:(acceptor) oxidoreductase | 5-10-Methylenetetrahydrofolate + FADH2 <-> FAD + 5-Methyltetrahydrofolate | cytosol | 1.5.1.20, 1.7.99.5 | - | -
S-(5-deoxy-D-ribos-5-yl)-L-homocysteine homocysteine-lyase | H2O + S-Ribosylhomocysteine -> D-Ribose + Homocysteine | cytosol | 4.4.1.21 | - | -
ATP:cellobiose 6-phosphotransferase | ATP + CELB -> ADP + cellobiose 6-phoshate | cytosol | 2.7.1.85 | - | -
6-Phospho-beta-D-glucosyl-(1,4)-D-gluxose glucohydrolase | H2O + cellobiose 6-phoshate -> D-Glucose + D-glucose-6-phosphate | cytosol | 3.2.1.86 | - | -
Glucokinase | ATP + D-Glucose -> ADP + beta-D-Glucose 6-phosphate | cytosol | 2.7.1.2 | - | -
beta-glucosidase (methyl-alpha-D-glucoside) | H2O + alpha-Methyl-D-glucoside <-> D-Glucose + Methanol | cytosol | 3.2.1.21 | - | -
beta-glucosidase | H2O + beta-Methylglucoside <-> D-Glucose + Methanol | cytosol | 3.2.1.21 | - | -
Lactose 6-phosphate galactohydrolase | H2O + Lactose-6-phosphate -> Phosphate + H+ + LACT | cytosol | 3.2.1.23 | - | -
Lactose galactohydrolase | H2O + LACT -> D-Glucose + Galactose | cytosol | 3.2.1.108, 3.2.1.23 | - | -
aldose-1-epimerase | beta D-Galactose <-> Galactose | cytosol | 5.1.3.3 | - | -
butanoate:NAD+ delta2-oxidoreductase | NADH + H+ + 2-Butenoate -> NAD + Butyrate | cytosol | 1.3.1.31 | - | -
Dihydrolipoamide:NAD+ oxidoreductase | NAD + Dihydrolipoamide <-> NADH + H+ + Lipoamide | cytosol | 1.8.1.4 | - | -
Isomaltose 6-alpha-D-glucanohydrolase | H2O + Brachiose -> 2 D-Glucose | cytosol | 3.2.1.10 | - | -
CTP:Sedoheptulose 7-phosphate 1-phosphotransferase | CTP + Sedoheptulose7-phosphate -> CDP + Sedoheptulose 1,7-bisphosphate | cytosol | 2.7.1.11 | - | -
ITP:Sedoheptulose 7-phosphate 1-phosphotransferase | ITP + Sedoheptulose7-phosphate -> IDP + Sedoheptulose 1,7-bisphosphate | cytosol | 2.7.1.11 | - | -
3-Hydroxy-2-methylpropanoate:NAD+ oxidoreductase | NADH + H+ + 3-Oxo-2-methylpropanoate -> NAD + 3-Hydroxyisobutyrate | cytosol | 1.1.1.31, 1.1.1.35 | - | -
Pyrimidine-5'-nucleotide phosphoribo(deoxyribo)hydrolase | H2O + Pyrimidine 5'-nucleotide -> 3 H+ + ribose-5-phosphate + Pyrimidine | cytosol | 3.2.2.10 | - | -
Pyrimidine-nucleoside:orthophosphate alpha-D-ribosyltransferase | Phosphate + N-D-Ribosylpyrimidine <-> Pyrimidine + Ribose 1-phosphate | cytosol | 2.4.2.2 | - | -
Purine nucleoside:orthophosphate ribosyltransferase | Phosphate + H+ + Nebularine <-> Purine + Ribose 1-phosphate | cytosol | 2.4.2.1 | - | -
ATP:streptomycin 3''-adenylyltransferase | ATP + Streptomycin -> PPi + 3''-Adenylylstreptomycin | cytosol | 2.7.7.47 | - | -
Shikimate:NADP+ 5-oxidoreductase | NADPH + H+ + 5-Dehydroshikimate -> NADP + Shikimate | cytosol | 1.1.1.25 | - | -
O-Succinyl-L-homoserine succinate-lyase (adding cysteine) | Succinate + Cystathionine <-> L-Cysteine + O-Succinyl-L-homoserine | cytosol | 2.5.1.48, 4.2.99.9 | - | -
phosphopantothenate-cysteine ligase | CTP + L-Cysteine + 4-phosphopantothenate -> Phosphate + H+ + CDP + (R)-4'-Phosphopantothenoyl-L-cysteine | cytosol | 6.3.2.5 | - | -
5alpha-cholestan-3-one:NADP+ delta7-oxidoreductase | NADPH + H+ + Cholestenone -> NADP + 5alpha-Cholestan-3-one | cytosol | 1.3.1.22 | - | -
(R)-10-Hydroxystearate 10-hydro-lyase | H2O + Oleate -> (R)-10-Hydroxystearate | cytosol | 4.2.1.53 | - | -
2-Propyn-1-al:NAD+ oxidoreductase | H2O + NAD + 2-Propyn-1-al -> NADH + 2 H+ + Propynoate | cytosol | 1.2.1.3 | - | -
1-Palmitoylglycerol-3-phosphate:NADP+ oxidoreductase | NADPH + H+ + Palmitoylglycerone phosphate -> NADP + 1-Palmitoylglycerol 3-phosphate | cytosol | 1.1.1.101 | - | -
Galactosylglycerol galactohydrolase | H2O + Galactosylglycerol -> Glycerol + Galactose | cytosol | 3.2.1.23 | - | -
(S,S)-Butane-2,3-diol:NAD+ oxidoreductase | NAD + (S,S)-2,3-Butanediol <-> NADH + H+ + (S)-Acetoin | cytosol | 1.1.1.76 | - | -
N-Acetylmuramoyl-Ala amidohydrolase | H2O + N-Acetylmuramoyl-Ala <-> L-Alanine + N-Acetyl-D-muramoate | cytosol | 3.5.1.28 | - | -
N-Acetylmuramoyl-Ala amidohydrolase | H2O + N-Acetylmuramoyl-Ala <-> L-Alanine + N-Acetylmuramate | cytosol | 3.5.1.28 | - | -
Trihexosylceramide N-acetylhexosaminohydrolase | H2O + Globoside -> N-Acetyl-D-chondrosamine + Trihexosylceramide | cytosol | 3.2.1.52 | - | -
Androstan-3alpha,17beta-diol:NAD+ oxidoreductase | NADH + H+ + Androstanolone -> NAD + Androstan-3alpha,17beta-diol | cytosol | 1.1.1.53 | - | -
Glycodeoxycholate amidohydrolase | H2O + Glycodeoxycholate <-> Glycine + Deoxycholate | cytosol | 3.5.1.24 | - | -
Chenodeoxyglycocholoyl-CoA:glycine N-choloyltransferase | Glycine + Chenodeoxyglycocholoyl-CoA -> CoA + H+ + Chenodeoxyglycocholate | cytosol | 2.3.1.65 | - | -
Taurodeoxycholate amidohydrolase | H2O + Taurodeoxycholate <-> Taurine + Deoxycholate | cytosol | 3.5.1.24 | - | -
1-(1-Alkenyl)-sn-glycero-3-phosphocholine acylhydrolase | H2O + 1-Alkenylglycerophosphocholine -> H+ + Glycerophosphocholine + Alkenate | cytosol | 3.1.1.5 | - | -
ATP:L-methione S-adenosyltransferase | H2O + ATP + Selenomethionine <-> Phosphate + PPi + Se-Adenosylselenomethionine | cytosol | 2.5.1.6 | - | -
dTDP-6-deoxy-L-mannose:NADP+ 4-oxidoreductase | NADPH + H+ + GDP-4-oxo-L-rhamnose -> NADP + GDP-L-rhamnose | cytosol | 1.1.1.133 | - | -
rxn03282 | NAD + 5beta-Cholestane-3alpha,7alpha,26-triol <-> NADH + H+ + 3alpha,7alpha-Dihydroxy-5beta-cholestan-26-al | cytosol | 1.1.1.1 | - | -
3alpha,7alpha-Dihydroxy-5beta-cholestan-26-al:NAD+ oxidoreductase | H2O + NAD + 3alpha,7alpha-Dihydroxy-5beta-cholestan-26-al -> NADH + 2 H+ + 3alpha,7alpha-Dihydroxy-5beta-cholestanate | cytosol | 1.2.1.3 | - | -
Se-Adenosylselenohomocysteine hydrolase | H2O + Se-Adenosylselenohomocysteine <-> Adenosine + Selenohomocysteine | cytosol | 3.3.1.1 | - | -
Undecaprenyl-diphospho-N-acetylmuramoyl-(N-acetylglucosamine)- | ATP + NH3 + Undecaprenyl-diphospho-N-acetylmuramoyl--N-acetylglucosamine-L-ala-D-glu-meso-2-6-diaminopimeloyl-D-ala-D-ala -> ADP + Phosphate + H+ + Undecaprenyl-diphospho-N-acetylmuramoyl-(N-acetylglucosamine)-L-alanyl-D-glutaminyl-meso-2,6-diaminopimeloyl-D-alanyl-D-alanine | cytosol | 6.3.1.2 | - | -
Gal-beta1->3GalNAc-beta1->4Gal-beta1->4Glc-beta1->1'Cer | H2O + GA1 -> Galactose + GA2 | cytosol | 3.2.1.23 | - | -
beta-D-Galactosyl-1,4-beta-D-glucosylceramide | H2O + GA2 -> N-Acetyl-D-chondrosamine + LacCer | cytosol | 3.2.1.52 | - | -
Acylneuraminyl hydrolase | H2O + GQ1 -> Neu5Ac + GT1b | cytosol | 3.2.1.18 | - | -
rxn03467 | H2O + GT1b -> Neu5Ac + GD1b | cytosol | 3.2.1.18 | - | -
rxn03548 | trans-3-Chloro-2-propene-1-ol -> 2 H+ + 3-Chloroallyl aldehyde | cytosol | 1.1.1.1 | - | -
ADPglucose:sn-glycerol-3-phosphate 2-beta-D-glucosyltransferase | H2O + 3-Chloroallyl aldehyde -> 3 H+ + cis-3-Chloroacrylic acid | cytosol | 1.2.1.3 | - | -
rxn03549 | cis-3-Chloro-2-propene-1-ol -> 2 H+ + 3-Chloroallyl aldehyde | cytosol | 1.1.1.1 | - | -
(R)-2-Hydroxyacid:NADP+ oxidoreductase | NADP + (S)-3-Sulfolactate <-> NADPH + H+ + 3-Sulfopyruvate | cytosol | 1.1.1.272 | - | -
3-sulfolactate:NAD+ oxidoreductase | NADH + H+ + 3-Sulfopyruvate <-> NAD + 3-Sulfolactate | cytosol | 1.1.1.272 | - | -
nitric oxide, NAD(P)H2:oxygen oxidoreductase | NADH + 2 O2 + 2 NO -> NAD + H+ + 2 Nitrate | cytosol | 1.14.12.17 | - | -
nitric oxide, NADPH2:oxygen oxidoreductase | NADPH + 2 O2 + 2 NO -> NADP + H+ + 2 Nitrate | cytosol | 1.14.12.17 | - | -
L-iditol:NAD+ 2-oxidoreductase | NADH + H+ + L-Sorbose -> NAD + L-Iditol | cytosol | 1.1.1.14 | - | -
di-trans,poly-cis-decaprenyl-diphosphate:isopentenyl-diphosphate | Isopentenyldiphosphate + all trans Decaprenyl diphosphate -> PPi + Bactoprenyl diphosphate | cytosol | 2.5.1.31 | - | -
murein polymerizing transglycosylase 2 (three linked units) | Undecaprenyl-diphospho-N-acetylmuramoyl--N-acetylglucosamine-L-ala-D-glu-meso-2-6-diaminopimeloyl-D-ala-D-ala + two linked disacharide pentapeptide murein units (uncrosslinked, middle of chain) <-> Bactoprenyl diphosphate + three linked disacharide pentapeptide murein units (uncrosslinked, middle of chain) | cytosol | - | - | -
murein crosslinking transpeptidase 1A:(A2pm->D-ala) (periplasm) | three linked disacharide pentapeptide murein units (uncrosslinked, middle of chain) <-> 2 D-Alanine + three disacharide linked murein units (pentapeptide crosslinked tetrapeptide (A2pm->D-ala) tetrapeptide corsslinked tetrapeptide (A2pm->D-ala)) (middle of chain) | cytosol | - | - | -
murein D,D-carboxypeptidase (murein5px4p) (periplasm) | H2O + two disacharide linked murein units, pentapeptide crosslinked tetrapeptide (A2pm->D-ala) (middle of chain) <-> D-Alanine + two disacharide linked murein units, tetrapeptide corsslinked tetrapeptide (A2pm->D-ala) (middle of chain) | cytosol | 3.4.16.4 | - | -
murein D,D-carboxypeptidase (murein5px4px4p) (periplasm) | H2O + three disacharide linked murein units (pentapeptide crosslinked tetrapeptide (A2pm->D-ala) tetrapeptide corsslinked tetrapeptide (A2pm->D-ala)) (middle of chain) <-> D-Alanine + three disacharide linked murein units (tetrapeptide crosslinked tetrapeptide (A2pm->D-ala) & tetrapeptide corsslinked tetrapeptide (A2pm->D-ala)) (middle of chain) | cytosol | 3.4.16.4 | - | -
murein D,D-carboxypeptidase (murein5p5p) (periplasm) | H2O + two linked disacharide pentapeptide murein units (uncrosslinked, middle of chain) <-> D-Alanine + two linked disacharide pentapeptide and tetrapeptide murein units (uncrosslinked, middle of chain) | cytosol | 3.4.16.4 | - | -
murein D,D-carboxypeptidase (murein5p4p) (periplasm) | H2O + two linked disacharide pentapeptide and tetrapeptide murein units (uncrosslinked, middle of chain) <-> D-Alanine + two linked disacharide tetrapeptide murein units (uncrosslinked, middle of chain) | cytosol | 3.4.16.4 | - | -
murein D,D-carboxypeptidase (murein5p3p) (periplasm) | H2O + two linked disacharide pentapeptide and tripeptide murein units (uncrosslinked, middle of chain) <-> D-Alanine + two linked disacharide tetrapeptide and tripeptide murein units (uncrosslinked, middle of chain) | cytosol | 3.4.16.4 | - | -
murein L,D-carboxypeptidase (murein4p3p) (periplasm) | H2O + two linked disacharide tetrapeptide and tripeptide murein units (uncrosslinked, middle of chain) <-> D-Alanine + two linked disacharide tripeptide murein units (uncrosslinked, middle of chain) | cytosol | 3.4.17.13 | - | -
D-alanine-poly(phosphoribitol) ligase | 45 ATP + 45 D-Alanine + Prenol-45n teichoic acid -> 45 PPi + 45 AMP + Prenol-45n teichoic acid-alanine substituted | cytosol | 6.1.1.13 | - | -